# Quorum sensing - Desulfurococcus mucosus
KEGG pathway dmu02024
Organism: Desulfurococcus mucosus (Prokaryotes > Archaea > Thermoproteota > Desulfurococcus)
Projected from a reference pathway through KEGG orthologs, so not all of it need apply to this organism.
Only part of this genome's gene assignments is listed here.
Class: Cellular Processes > Cellular community - prokaryotes

[Genes]
  Desmu_0799: oligopeptide/dipeptide ABC transporter, ATPase subunit [K02031]
  Desmu_0960: binding-protein-dependent transport systems inner membrane component [K02033]
  Desmu_0035: signal recognition particle subunit FFH/SRP54 (srp54) [K03106; EC 3.6.5.4]
